A KEGG organism pathway
Organism: Abyssicoccus albus (Prokaryotes > Bacteria > Bacilli > Abyssicoccus)
Derived from the reference map by orthology, which does not show that the pathway is active here.

## Reactions
Catechol => 2-Hydroxymuconate semialdehyde. Catechol + Oxygen <=> 2-Hydroxymuconate semialdehyde (R00816, EC 1.13.11.2). Catalysed by catechol 2,3-dioxygenase: BVH56_01740, BVH56_07755.
3-Sulfocatechol => 2-Hydroxymuconate. 3-Sulfocatechol + Oxygen + H2O <=> 2-Hydroxymuconate + Sulfite (R07795, EC 1.13.11.2). Catalysed by catechol 2,3-dioxygenase: BVH56_01740, BVH56_07755.

This pathway is Benzoate degradation - Abyssicoccus albus.
KEGG pathway sbac00362
Class: Metabolism > Xenobiotics biodegradation and metabolism
